Limonene and pinene degradation in Jingyaoa shaoxingensis
Subsystem of 2763671.3 (emmamglass/ProbioticsAndWomensHealth), a genome-scale metabolic model of Jingyaoa shaoxingensis. It holds 3 reactions and 5 genes.
The model file names no subsystems; reactions are grouped by the subsystem or pathway that their identifiers have in BiGG, VMH, KEGG or MetaCyc, so a group may be only a fragment of its pathway.
Gene identifiers with a prefix, such as rpy:Y013_13520, appear to be sequence matches in KEGG and can belong to other species.

1. 4-isopropenyl-7-methyloxepan-2-one lactonohydrolase (rxn14136_c), EC 3.1.1.83
   (4S,7R)-4-Isopropenyl-7-methyl-2-oxo-oxepanone + H2O => (3S)-6-Hydroxy-3-isopropenyl-heptanoate + H+  (cytosol)
   Genes: rpy:Y013_13520 or lmoi:VV02_16325 or lmoi:VV02_08280

2. Perillyl-alcohol:NAD+ oxidoreductase (rxn02772_c), EC 1.1.1.144
   Perillyl alcohol + NAD <=> Perillaldehyde + NADH + H+  (cytosol)
   Genes: ag:AAC25032

3. Aldehyde:NAD+ oxidoreductase (rxn04234_c), EC 1.2.1.3
   Perillaldehyde + H2O + NAD <=> Perillic acid + NADH + 2 H+  (cytosol)
   Genes: blab:EYS05_02130

Genes: blab:EYS05_02130, rpy:Y013_13520, lmoi:VV02_16325, lmoi:VV02_08280, ag:AAC25032